# Coenzyme metabolism > thiamine pyrophosphate biosynthesis

Organism: Chenopodium quinoa
Source: MapMan bin assignment (PLAZA 5.0)

Coenzyme metabolism > thiamine pyrophosphate biosynthesis > hydroxymethylpyrimidine diphosphate biosynthesis (6):
- LOC110686152 (thiamine biosynthetic bifunctional enzyme TH1, chloroplastic-like)
- LOC110722286 (thiamine biosynthetic bifunctional enzyme TH1, chloroplastic-like)
- LOC110701401 (bifunctional TH2 protein, mitochondrial-like)
- LOC110688300 (phosphomethylpyrimidine synthase, chloroplastic)
- LOC110736724 (bifunctional TH2 protein, mitochondrial-like)
- LOC110683422 (phosphomethylpyrimidine synthase, chloroplastic-like)

Coenzyme metabolism > thiamine pyrophosphate biosynthesis > thiazole biosynthesis (4):
AUR62015664, LOC110692476, LOC110721030, LOC110727371

Coenzyme metabolism > thiamine pyrophosphate biosynthesis > thiamine diphosphokinase (2):
AUR62033109, LOC110727895

Identifier: 7.2
Parent bin: Coenzyme metabolism
Child terms with annotated genes: Coenzyme metabolism > thiamine pyrophosphate biosynthesis > hydroxymethylpyrimidine diphosphate biosynthesis (6); Coenzyme metabolism > thiamine pyrophosphate biosynthesis > thiazole biosynthesis (4); Coenzyme metabolism > thiamine pyrophosphate biosynthesis > thiamine diphosphokinase (2)
